Organism: Streptomyces nodosus. Proteins placed by automatic annotation (unreviewed entries).

Member: pyridoxal 5'-phosphate synthase (glutamine hydrolyzing) (EC 4.3.3.6). Genes: pdxS (SNOD_06800, A0A0B5DH39)
  aldehydo-D-ribose 5-phosphate + D-glyceraldehyde 3-phosphate + L-glutamine = pyridoxal 5'-phosphate + L-glutamate + phosphate + 3 H2O + H(+) [RHEA:31507]
Member: pyridoxal 5'-phosphate synthase (glutamine hydrolyzing) (EC 4.3.3.6); glutaminase (EC 3.5.1.2). Genes: pdxT (SNOD_06795, A0A0B5DF17)
  aldehydo-D-ribose 5-phosphate + D-glyceraldehyde 3-phosphate + L-glutamine = pyridoxal 5'-phosphate + L-glutamate + phosphate + 3 H2O + H(+) [RHEA:31507]
  L-glutamine + H2O = L-glutamate + NH4(+) [RHEA:15889]

Pathway: pyridoxal 5'-phosphate biosynthesis (cofactor biosynthesis) in Streptomyces nodosus.
